MapMan bin: Photosynthesis > photophosphorylation > photosystem II > PS-II complex > component PsbH
Species: Zea mays
Database: MapMan bin assignment (MapMan store resource 537)
Identifier: 1.1.1.2.3
Parent bin: Photosynthesis > photophosphorylation > photosystem II > PS-II complex

Genes assigned to this bin (2):
- grmzm5g831399
- psbH (photosystem II protein H)
